Murein Recycling in Lactobacillus paucivorans DSM 22467
Subsystem of EMBL GEMs Lactobacillus paucivorans DSM 22467, a genome-scale metabolic model of Lactobacillus paucivorans DSM 22467. It holds 6 reactions and 1 gene.
The model file names no subsystems; reactions are grouped by the subsystem or pathway that their identifiers have in BiGG, VMH, KEGG or MetaCyc, so a group may be only a fragment of its pathway.

1. D-alanine-D-alanine dipeptidase, EC 3.4.13.22
   D-Alanyl-D-alanine + H2O → 2 D-Alanine  (cytosol)
   Genes: WP_057879358.1

2. Murein lytic transglycosylase (murein4p3p) (periplasm)
   Two linked disacharide tetrapeptide and tripeptide murein units (uncrosslinked, middle of chain) → N-Acetyl-D-glucosamine(anhydrous)N-Acetylmuramyl-tripeptide + N-Acetyl-D-glucosamine(anhydrous)N-Acetylmuramyl-tetrapeptide  (periplasm)

3. N-Acetyl-D-glucosamine(anhydrous)N-Acetylmuramyl-tripeptide amidase (periplasm)
   N-Acetyl-D-glucosamine(anhydrous)N-Acetylmuramyl-tripeptide + H2O → L-alanine-D-glutamate-meso-2,6-diaminoheptanedioate + N-Acetyl-D-glucosamine(anhydrous)N-Acetylmuramic acid  (periplasm)

4. Tripeptide (LalaDgluMdap) transport via ABC system (periplasm)
   ATP [cytosol] + H2O [cytosol] + L-alanine-D-glutamate-meso-2,6-diaminoheptanedioate [periplasm] → L-alanine-D-glutamate-meso-2,6-diaminoheptanedioate [cytosol] + ADP [cytosol] + H+ [cytosol] + Phosphate [cytosol]

5. UDP-N-acetylmuramate:L-alanyl-gamma-D-glutamyl-meso-diaminopimelate ligase
   L-alanine-D-glutamate-meso-2,6-diaminoheptanedioate + ATP + UDP-N-acetylmuramate → ADP + H+ + Phosphate + UDP-N-acetylmuramoyl-L-alanyl-D-gamma-glutamyl-meso-2,6-diaminopimelate  (cytosol)

6. N-Acetyl-D-glucosamine(anhydrous)N-Acetylmuramyl-tetrapeptide amidase (periplasm)
   N-Acetyl-D-glucosamine(anhydrous)N-Acetylmuramyl-tetrapeptide + H2O → L-alanine-D-glutamate-meso-2,6-diaminoheptanedioate-D-alanine + N-Acetyl-D-glucosamine(anhydrous)N-Acetylmuramic acid  (periplasm)